Organism: Erythrobacter dokdonensis DSW-74. Proteins placed by automatic annotation (unreviewed entries).

Member: phosphatidylglycerol--prolipoprotein diacylglyceryl transferase (EC 2.5.1.145). Genes: lgt (I603_1436, A0A1A7BER1)
  L-cysteinyl-[prolipoprotein] + a 1,2-diacyl-sn-glycero-3-phospho-(1'-sn-glycerol) = an S-1,2-diacyl-sn-glyceryl-L-cysteinyl-[prolipoprotein] + sn-glycerol 1-phosphate + H(+) [RHEA:56712]

Pathway: lipoprotein biosynthesis (diacylglyceryl transfer) (protein modification) in Erythrobacter dokdonensis DSW-74.
